Organism: Mycolicibacterium sediminis. Proteins placed by automatic annotation (unreviewed entries).

Sub-pathway: isopentenyl diphosphate from 1-deoxy-D-xylulose 5-phosphate
Step 1 of 6: 1-deoxy-D-xylulose-5-phosphate reductoisomerase (EC 1.1.1.267). Genes: dxr (MSEDJ_34510, A0A7I7QSY6)
  2-C-methyl-D-erythritol 4-phosphate + NADP(+) = 1-deoxy-D-xylulose 5-phosphate + NADPH + H(+) [RHEA:13717]
Step 3 of 6: 4-(cytidine 5'-diphospho)-2-C-methyl-D-erythritol kinase (EC 2.7.1.148). Genes: ispE (MSEDJ_57330, A0A7I7R090)
  4-CDP-2-C-methyl-D-erythritol + ATP = 4-CDP-2-C-methyl-D-erythritol 2-phosphate + ADP + H(+) [RHEA:18437]
Step 4 of 6: 2-C-methyl-D-erythritol 2,4-cyclodiphosphate synthase (EC 4.6.1.12). Genes: ispF (MSEDJ_02740, A0A7I7QIR5)
  4-CDP-2-C-methyl-D-erythritol 2-phosphate = 2-C-methyl-D-erythritol 2,4-cyclic diphosphate + CMP [RHEA:23864]
Step 5 of 6: (E)-4-hydroxy-3-methylbut-2-enyl-diphosphate synthase (flavodoxin) (EC 1.17.7.3). Genes: ispG (MSEDJ_34530, A0A7I7QTQ4)
  (2E)-4-hydroxy-3-methylbut-2-enyl diphosphate + oxidized [flavodoxin] + H2O + 2 H(+) = 2-C-methyl-D-erythritol 2,4-cyclic diphosphate + reduced [flavodoxin] [RHEA:43604]
Step 6 of 6: 4-hydroxy-3-methylbut-2-enyl diphosphate reductase (EC 1.17.7.4). Genes: ispH (MSEDJ_54930, A0A7I7QZL0)
  isopentenyl diphosphate + 2 oxidized [2Fe-2S]-[ferredoxin] + H2O = (2E)-4-hydroxy-3-methylbut-2-enyl diphosphate + 2 reduced [2Fe-2S]-[ferredoxin] + 2 H(+) [RHEA:24488]
  dimethylallyl diphosphate + 2 oxidized [2Fe-2S]-[ferredoxin] + H2O = (2E)-4-hydroxy-3-methylbut-2-enyl diphosphate + 2 reduced [2Fe-2S]-[ferredoxin] + 2 H(+) [RHEA:24825]

Pathway: isopentenyl diphosphate biosynthesis via DXP pathway (isoprenoid biosynthesis) in Mycolicibacterium sediminis.
